Pathway: D-Glutamine and D-glutamate metabolism - Brevibacillus brevis
KEGG pathway bbe00471
Organism: Brevibacillus brevis (Prokaryotes > Bacteria > Bacilli > Brevibacillus)
Projected from a reference pathway through KEGG orthologs, so not all of it need apply to this organism.
Class: Metabolism > Metabolism of other amino acids

Reactions:
* L-Glutamine => L-Glutamate. L-Glutamine + H2O <=> L-Glutamate + Ammonia (R00256, EC 3.5.1.2). Catalysed by glutaminase: ylaM (BBR47_22510), glsA (BBR47_27390); phosphoribosylformylglycinamidine synthase subunit PurQ / glutaminase: purQ (BBR47_05990).
* L-Glutamate <=> D-Glutamate (R00260, EC 5.1.1.3). Catalysed by glutamate racemase: racE (BBR47_17870).
* UDP-N-acetylmuramoyl-L-alanine + D-Glutamate => UDP-N-acetylmuramoyl-L-alanyl-D-glutamate. ATP + UDP-N-acetylmuramoyl-L-alanine + D-Glutamate <=> ADP + Orthophosphate + UDP-N-acetylmuramoyl-L-alanyl-D-glutamate (R02783, EC 6.3.2.9). Catalysed by UDP-N-acetylmuramoylalanine--D-glutamate ligase: murD (BBR47_38390).
* D-Glutamine => D-Glutamate. D-Glutamine + H2O <=> D-Glutamate + Ammonia (R01579, EC 3.5.1.2). Catalysed by glutaminase: ylaM, glsA; phosphoribosylformylglycinamidine synthase subunit PurQ / glutaminase: purQ.
* UDP-N-acetylmuramate => UDP-N-acetylmuramoyl-L-alanine. ATP + UDP-N-acetylmuramate + L-Alanine <=> ADP + Orthophosphate + UDP-N-acetylmuramoyl-L-alanine (R03193, EC 6.3.2.8). Catalysed by UDP-N-acetylmuramate--alanine ligase: murC (BBR47_18260).

Compounds on the reference map, across all species:
L-Glutamate; 2-Oxoglutarate; L-Glutamine; D-Glutamate; UDP-N-acetylmuramoyl-L-alanyl-D-glutamate; D-Glutamine; UDP-N-acetylmuramate; UDP-N-acetylmuramoyl-L-alanine; 5-Oxo-D-proline; D-Glutamyl-peptide; 5-D-Glutamyl-D-glutamyl-peptide; Poly-gamma-D-glutamate; UDP-N-acetyl-alpha-D-muramoyl-L-alanyl-L-glutamate

Related pathways:
* Citrate cycle (TCA cycle); Alanine, aspartate and glutamate metabolism; Cyanoamino acid metabolism; Amino sugar and nucleotide sugar metabolism; Peptidoglycan biosynthesis
